UDP-α-D-glucuronate biosynthesis (from myo-inositol)

Organism: Mimulus guttatus
Source: MguttatusCyc enzyme list, placed on PMN pathways by enzyme name (computationally predicted pathway/genome database)

Identifier: PWY-4841
Synonyms: UDP-D-GlcA biosynthesis; UDP-D-glucuronic acid biosynthesis; inositol oxidation pathway
Pathway class: Cyclitol Degradation; UDP-sugar Biosynthesis
Linked pathways: UDP-α-D-glucuronate -> UDP-α-D-galacturonate biosynthesis I (from UDP-D-glucuronate) -> UDP-α-D-xylose biosynthesis
Evidence in the reference record: experimental
References: PMID 14976233, 15660207, 11554483, 5570433

Summary (from the reference record of this pathway):
General Background In plants, a large amount of the cell-wall biomass is derived from the precursor UDP-glucuronate (UDP-GlcA) through the complex interconversion of nucleotide sugars (for review see [PMID 15134748]). UDP-GlcA is converted to a number of other sugars including UDP-galacturonate, UDP-xylose and UDP-arabinose. UDP-GlcA is synthesized in plants via two independent routes. The more predominant route involves the direct oxidation of UDP-glucose by UDP-glucose dehydrogenase (see UDP-α-D-glucose + H2O + 2 NAD+ => UDP-α-D-glucuronate + 2 NADH + 3 H+). A second pathway (this pathway) however has been described in plants and relies on the oxygenation of myo-inositol. Free myo-inositol is synthesized from glucose-6-phosphate, phytate or acquired from exogenous sources. Key Notes on the Enzymes: Within the inositol oxygenase pathway, myo-inositol is converted into free GlcA by myo-inositol oxygenase (MIOX, EC 1.13.99.1). This enzyme is a key committing step in the pathway as it catalyzes the thermodynamically irreversible oxygenative cleavage of myo-inositol to GlcA. The second step of the pathway involves the conversion of GlcA into GlcA 1-phosphate. This reaction is catalyzed by a glucuronokinase in the presence of ATP and Mg2+. This catalytic activity has been reported in several plants (for example, Zea mays, Nicotiana tabacum, and Glycine max ). It was first characterized in more detail only in Phaseolus aureus and Lilium longifolium [PMID 192151, 13661996], but work on the latter enzyme eventually allowed for the identification of a full-length functional glucuronokinase in Arabidopsis thaliana [PMID 19951951]. The last step of the pathway is catalyzed by enzymes with UDP-glucuronate pyrophosphate activity. One enzyme partially purified from barley seedlings was shown to catalyze the conversion of GlcA 1-phosphate into UDP-GlcA [PMID 5570433]. The study of this enzyme suggested that the production of UDP-GlcA from myo-inositol might be the predominant route in young barley seedlings. A second enzyme isolated from pea sprouts was also shown to catalyze this reaction. Interestingly, this enzyme was able to convert a wide range of monosaccharides 1-phosphate to their activated UDP-sugar form. This enzyme was postulated to be involved in the formation of UDP-sugars at the end of salvage pathways in higher plants [PMID 15326166].

Steps:
1. dioxygen + myo-inositol => aldehydo-D-glucuronate + H+ + H2O (EC 1.13.99.1; MYO-INOSITOL-OXYGENASE-RXN)
   enzyme: myo-inositol oxygenase, encoded by Migut.K00564, Migut.J01073, Migut.J01074, Migut.I00968, Migut.I00976
2. D-glucopyranuronate + ATP => α-D-glucuronate 1-phosphate + ADP + H+ (EC 2.7.1.43; GLUCURONOKINASE-RXN)
   enzyme: glucuronokinase, encoded by Migut.K01411
3. H+ + α-D-glucuronate 1-phosphate + UTP <=> UDP-α-D-glucuronate + diphosphate (EC 2.7.7.44; 2.7.7.44-RXN)
   enzyme: glucuronate-1-phosphate uridylyltransferase, encoded by Migut.C01079

Genes (7): Migut.K00564, Migut.J01073, Migut.J01074, Migut.I00968, Migut.I00976, Migut.K01411, Migut.C01079
